AMP biosynthesis via de novo pathway in Xanthomonas campestris pv. campestris str. ATCC 33913

Class: Purine metabolism. Proteins placed by automatic annotation (unreviewed entries).

Sub-pathway: AMP from IMP
Step 2 of 2: adenylosuccinate lyase (EC 4.3.2.2). Genes: purB (XCC1492, Q8PAJ1)
  N(6)-(1,2-dicarboxyethyl)-AMP = fumarate + AMP [RHEA:16853]
  (2S)-2-[5-amino-1-(5-phospho-beta-D-ribosyl)imidazole-4-carboxamido]succinate = 5-amino-1-(5-phospho-beta-D-ribosyl)imidazole-4-carboxamide + fumarate [RHEA:23920]
